glycolysis I (from glucose 6-phosphate)

Organism: Trifolium pratense
Source: RedcloverCyc enzyme list, placed on PMN pathways by enzyme name (computationally predicted pathway/genome database)

Reactions in order:
1. an [HPr protein]-Nπ-phospho-L-histidine [in] + D-glucopyranose [out] => D-glucopyranose 6-phosphate [in] + an [HPr]-L-histidine [in] (EC 2.7.1.199; TRANS-RXN-157; location: inner membrane (sensu Gram-negative Bacteria))
   no enzyme is linked to this step in the database
2. α-D-glucose 6-phosphate <=> β-D-fructofuranose 6-phosphate (EC 5.3.1.9; PGLUCISOM-RXN)
   enzyme: glucose-6-phosphate isomerase, encoded by TP57577_TGAC_V2_GENE32590, TP57577_TGAC_V2_GENE28355
3. ATP + β-D-fructofuranose 6-phosphate => H+ + ADP + β-D-fructofuranose 1,6-bisphosphate (EC 2.7.1.11; 6PFRUCTPHOS-RXN)
   enzyme: 6-phosphofructokinase, encoded by TP57577_TGAC_V2_GENE21745, TP57577_TGAC_V2_GENE12318, TP57577_TGAC_V2_GENE29975, TP57577_TGAC_V2_GENE39022, TP57577_TGAC_V2_GENE39029, TP57577_TGAC_V2_GENE15253, TP57577_TGAC_V2_GENE39671, TP57577_TGAC_V2_GENE6505, TP57577_TGAC_V2_GENE6016, TP57577_TGAC_V2_GENE13226, TP57577_TGAC_V2_GENE18938, TP57577_TGAC_V2_GENE5940, TP57577_TGAC_V2_GENE39858, TP57577_TGAC_V2_GENE13399, TP57577_TGAC_V2_GENE14617
4. β-D-fructofuranose 1,6-bisphosphate <=> glycerone phosphate + D-glyceraldehyde 3-phosphate (EC 4.1.2.13; F16ALDOLASE-RXN)
   enzyme: fructose-bisphosphate aldolase, encoded by TP57577_TGAC_V2_GENE16228, TP57577_TGAC_V2_GENE5812, TP57577_TGAC_V2_GENE10253, TP57577_TGAC_V2_GENE4846, TP57577_TGAC_V2_GENE5665, TP57577_TGAC_V2_GENE16226
5. glycerone phosphate <=> D-glyceraldehyde 3-phosphate (EC 5.3.1.1; TRIOSEPISOMERIZATION-RXN)
   enzyme: triose-phosphate isomerase, encoded by TP57577_TGAC_V2_GENE32799, TP57577_TGAC_V2_GENE34260
6. D-glyceraldehyde 3-phosphate + phosphate + NAD+ <=> H+ + 3-phospho-D-glyceroyl phosphate + NADH (EC 1.2.1.12; GAPOXNPHOSPHN-RXN)
   enzyme: glyceraldehyde-3-phosphate dehydrogenase, encoded by TP57577_TGAC_V2_GENE30018, TP57577_TGAC_V2_GENE22440, TP57577_TGAC_V2_GENE38488, TP57577_TGAC_V2_GENE1595, TP57577_TGAC_V2_GENE22126, TP57577_TGAC_V2_GENE20656, TP57577_TGAC_V2_GENE38181
   follows step 4
7. 3-phospho-D-glyceroyl phosphate + ADP <=> 3-phospho-D-glycerate + ATP (EC 2.7.2.3; PHOSGLYPHOS-RXN)
   enzyme: phosphoglycerate kinase, encoded by TP57577_TGAC_V2_GENE33844, TP57577_TGAC_V2_GENE13203, TP57577_TGAC_V2_GENE33825
8. 3-phospho-D-glycerate <=> 2-phospho-D-glycerate (EC 5.4.2.11; RXN-15513)
   enzyme: phosphoglycerate mutase, encoded by TP57577_TGAC_V2_GENE18648, TP57577_TGAC_V2_GENE2209, TP57577_TGAC_V2_GENE35204
9. 2-phospho-D-glycerate <=> phosphoenolpyruvate + H2O (EC 4.2.1.11; 2PGADEHYDRAT-RXN)
   enzyme: enolase, encoded by TP57577_TGAC_V2_GENE21308, TP57577_TGAC_V2_GENE28360, TP57577_TGAC_V2_GENE10652, TP57577_TGAC_V2_GENE35255, TP57577_TGAC_V2_GENE1319
10. H+ + phosphoenolpyruvate + ADP => pyruvate + ATP (EC 2.7.1.40; PEPDEPHOS-RXN)
   enzyme: pyruvate kinase, encoded by TP57577_TGAC_V2_GENE31407, TP57577_TGAC_V2_GENE7745, TP57577_TGAC_V2_GENE25219, TP57577_TGAC_V2_GENE2556, TP57577_TGAC_V2_GENE36692, TP57577_TGAC_V2_GENE27538, TP57577_TGAC_V2_GENE31307, TP57577_TGAC_V2_GENE560, TP57577_TGAC_V2_GENE34095, TP57577_TGAC_V2_GENE4009, TP57577_TGAC_V2_GENE27032, TP57577_TGAC_V2_GENE36416, TP57577_TGAC_V2_GENE21150, TP57577_TGAC_V2_GENE36074, TP57577_TGAC_V2_GENE5655, TP57577_TGAC_V2_GENE22811

Alternative and reverse reactions (not steps of the forward route):
- reverse (gluconeogenic) reaction: β-D-fructofuranose 1,6-bisphosphate + H2O => β-D-fructofuranose 6-phosphate + phosphate (EC 3.1.3.11; F16BDEPHOS-RXN; location: periplasm (sensu Gram-negative Bacteria), cytosol)
   enzyme: fructose-1,6-bisphosphatase, encoded by TP57577_TGAC_V2_GENE34873, TP57577_TGAC_V2_GENE19745, TP57577_TGAC_V2_GENE36681, TP57577_TGAC_V2_GENE18403, TP57577_TGAC_V2_GENE33197, TP57577_TGAC_V2_GENE2762, TP57577_TGAC_V2_GENE2852
- reverse (gluconeogenic) reaction: H2O + pyruvate + ATP <=> 2 H+ + phosphate + phosphoenolpyruvate + AMP (EC 2.7.9.2; PEPSYNTH-RXN)
   no enzyme is linked to this step in the database
- alternative to step 8: 3-phospho-D-glycerate <=> 2-phospho-D-glycerate (EC 5.4.2.12; 3PGAREARR-RXN)
   enzyme: 2,3-bisphosphoglycerate-independent phosphoglycerate mutase, encoded by TP57577_TGAC_V2_GENE3251, TP57577_TGAC_V2_GENE11470, TP57577_TGAC_V2_GENE3169

Genes (69): TP57577_TGAC_V2_GENE34873, TP57577_TGAC_V2_GENE19745, TP57577_TGAC_V2_GENE36681, TP57577_TGAC_V2_GENE18403, TP57577_TGAC_V2_GENE33197, TP57577_TGAC_V2_GENE2762, TP57577_TGAC_V2_GENE2852, TP57577_TGAC_V2_GENE32590, TP57577_TGAC_V2_GENE28355, TP57577_TGAC_V2_GENE21745, TP57577_TGAC_V2_GENE12318, TP57577_TGAC_V2_GENE29975, TP57577_TGAC_V2_GENE39022, TP57577_TGAC_V2_GENE39029, TP57577_TGAC_V2_GENE15253, TP57577_TGAC_V2_GENE39671, TP57577_TGAC_V2_GENE6505, TP57577_TGAC_V2_GENE6016, TP57577_TGAC_V2_GENE13226, TP57577_TGAC_V2_GENE18938, TP57577_TGAC_V2_GENE5940, TP57577_TGAC_V2_GENE39858, TP57577_TGAC_V2_GENE13399, TP57577_TGAC_V2_GENE14617, TP57577_TGAC_V2_GENE16228, TP57577_TGAC_V2_GENE5812, TP57577_TGAC_V2_GENE10253, TP57577_TGAC_V2_GENE4846, TP57577_TGAC_V2_GENE5665, TP57577_TGAC_V2_GENE16226, TP57577_TGAC_V2_GENE32799, TP57577_TGAC_V2_GENE34260, TP57577_TGAC_V2_GENE30018, TP57577_TGAC_V2_GENE22440, TP57577_TGAC_V2_GENE38488, TP57577_TGAC_V2_GENE1595, TP57577_TGAC_V2_GENE22126, TP57577_TGAC_V2_GENE20656, TP57577_TGAC_V2_GENE38181, TP57577_TGAC_V2_GENE33844, TP57577_TGAC_V2_GENE13203, TP57577_TGAC_V2_GENE33825, TP57577_TGAC_V2_GENE18648, TP57577_TGAC_V2_GENE2209, TP57577_TGAC_V2_GENE35204, TP57577_TGAC_V2_GENE3251, TP57577_TGAC_V2_GENE11470, TP57577_TGAC_V2_GENE3169, TP57577_TGAC_V2_GENE21308, TP57577_TGAC_V2_GENE28360, TP57577_TGAC_V2_GENE10652, TP57577_TGAC_V2_GENE35255, TP57577_TGAC_V2_GENE1319, TP57577_TGAC_V2_GENE31407, TP57577_TGAC_V2_GENE7745, TP57577_TGAC_V2_GENE25219, TP57577_TGAC_V2_GENE2556, TP57577_TGAC_V2_GENE36692, TP57577_TGAC_V2_GENE27538, TP57577_TGAC_V2_GENE31307, TP57577_TGAC_V2_GENE560, TP57577_TGAC_V2_GENE34095, TP57577_TGAC_V2_GENE4009, TP57577_TGAC_V2_GENE27032, TP57577_TGAC_V2_GENE36416, TP57577_TGAC_V2_GENE21150, TP57577_TGAC_V2_GENE36074, TP57577_TGAC_V2_GENE5655, TP57577_TGAC_V2_GENE22811

Identifier: GLYCOLYSIS
Synonyms: Embden-Meyerhof pathway; Embden-Meyerhof-Parnas pathway; EMP pathway; glycolysis (plastidic)
Pathway class: Glycolysis
Linked pathways: pyruvate -> pyruvate decarboxylation to acetyl CoA -> Amino Acid Biosynthesis; 3-phospho-D-glycerate -> L-serine biosynthesis I; β-D-fructofuranose 6-phosphate -> D-allose degradation -> D-mannose degradation -> D-sorbitol degradation II
Evidence in the reference record: experimental

Summary (from the reference record of this pathway):
General Information: The glycolysis pathway represented here is also known as the 'Embden-Meyerhof-Parnas pathway'. First identified in yeast cells and mammalian tissue, it is now also seen as the 'central' metabolic pathway in plants, and can be found, if at least in part, in all organisms. Glycolysis has evolved as a catabolic anaerobic pathway that fulfills two essential functions: i) it oxidizes hexoses to generate ATP, reductants and pyruvate, and ii) it is an amphibolic pathway (pathway that involves both catabolism and anabolism) because it can reversibly produce hexoses from various low-molecular weight molecules. The ultimate purpose of the pathway is to convert carbon in its reduced form in storage carbohydrates (e.g. glycogen, starch and simpler carbohydrates such as sucrose, D-glucose and D-galactose). In plants, glycolysis is the predominant pathway fueling respiration (see TCA cycle II (plants and fungi)) because, unlike animal mitochondria, plant mitochondria rarely respire fatty acids. In plants, this pathway occurs in two different subcellular locations: the cytosol and plastids, which are the sites of sucrose degradation III (sucrose invertase) and starch degradation I, respectively. Whereas the plastidic glycolysis pathway (this pathway) is identical to the conventional microbial glycolysis, the cytosolic pathway (see glycolysis IV (plant cytosol)) is slightly modified. These pathways can interact with one another though the action of highly selective transporters present in the inner plastid envelope. In chloroplasts in the dark, as well as in plastids of non-photosynthetic tissues, the primary function of glycolysis I (from glucose 6-phosphate) is the degradation of starch to generate carbon skeletons, reductants and ATP for anabolic pathways such as that of fatty acid biosynthesis initiation I via pyruvate decarboxylation to acetyl CoA. In the cytosol, the same products are generated from the degradation of sucrose via glycolysis IV (plant cytosol). In developing oil seeds, phosphoenoylpyruvate derived from glycolysis IV (plant cytosol) is transported from the cytosol to plastids, where it is further converted to pyruvate then acetyl-CoA to fuel fatty acid and oil biosynthesis[PMID 17892448, 17557808]. The pathway starts with β-D-glucose 6-phosphate, which is made available from a variety of sources (in the plant plastids, it results from starch degradation I). The first committed step of glycolysis is the reversible conversion of β-D-glucose 6-phosphate into β-D-fructofuranose 6-phosphate by an hexose phosphate isomerase, which changes the pyranose configuration of glucose into the furanose configuration of fructose. The second step is catalyzed by a phosphofructokinase in the presence of ATP; this step is irreversible (in the cytosol of plants, see sucrose degradation III (sucrose invertase), an alternative enzyme uses diphosphate instead of ATP). The third step is catalyzed by an aldolase which cleaves fructose 1,6-bisphosphate into interconvertable (they are keto-enol tautomers) two three-carbon fragments: D-glyceraldehyde 3-phosphate and dihydroxyacetone phosphate. The interconversion of these tautomers is facilitated by a triose phosphate isomerase. The following reaction, which adds one phosphate residue to D-glyceraldehyde 3-phosphate to form 1,3-bisphospho-D-glycerate, is freely reversible and requires NAD+ and phosphate. The next step releases one molecule of ATP during the conversion of 1,3-bisphospho-D-glycerate into 3-phospho-D-glycerate by a Mg2+-dependent glyceraldehyde-3-phosphate kinase. The next step requires little energy change and leads to the reversible transfer of a phosphate group from the 3- to the 2-hydroxyl group of glycerate, leading to the formation of 2-phospho-D-glycerate. The removal of a molecule of water by an enolase in the presence of Mg2+ converts 2-phospho-D-glycerate into phosphoenolpyruvate (PEP). The final step of glycolysis involves the ketolization of PEP to pyruvate by a pyruvate kinase, leading to the release of a molecule of ATP. Note on the sucrose-starch relationship: Sucrose and starch biosyntheses are compartmentalized. Sucrose is synthesized in the cytosol, whereas starch is produced in the plastids. The two metabolic route intersect however at the level of 3-phospho-D-glycerate, which can be translocated across the chloroplast membrane via a 3PGA/Pi translocator.
